Photosynthesis > photophosphorylation > chlororespiration > NADH dehydrogenase-like (NDH) complex > assembly and maintenance > assembly factor (CRR3)
Sorghum bicolor, MapMan bin assignment (PLAZA 5.0)

Identifier: 1.1.8.1.6.4
Parent bin: Photosynthesis > photophosphorylation > chlororespiration > NADH dehydrogenase-like (NDH) complex > assembly and maintenance

Genes assigned to this bin (1):
- LOC8071883 (probable NAD(P)H dehydrogenase subunit CRR3, chloroplastic)
